Organism: Lolium perenne
Source: MapMan bin assignment (PLAZA 5.0)

Genes assigned to this bin (4):
V3.Lp_chr5_0G12030, V3.Lp_chr6_0G10776, V3.Lp_chr5_0G10666, V3.Lp_chr5_0G10148

MapMan bin: Protein modification > phosphorylation > protein kinase (NAK)
Identifier: 18.4.13
Parent bin: Protein modification > phosphorylation
